Organism: Medicago truncatula
Source: MtruncatulaCyc table of 20230103 (computationally predicted pathway/genome database)

Reaction steps:
1. a 2,3,4-saturated fatty acyl-[acp] + a malonyl-[acp] + H+ => a 3-oxoacyl-[acyl-carrier protein] + CO2 + a soluble [acyl-carrier protein] (EC 2.3.1.179, 2.3.1.41)
   no enzyme is linked to this step in the database
2. a 3-oxoacyl-[acyl-carrier protein] + NADPH + H+ => a (3R)-3-hydroxyacyl-[acyl-carrier protein] + NADP+ (EC 1.1.1.100)
   enzyme: 3-oxoacyl-[ACP] reductase, encoded by MtrunA17_Chr1g0146811, MtrunA17_Chr3g0122901, MtrunA17_Chr4g0028911, MtrunA17_Chr4g0028921, MtrunA17_Chr4g0033091, MtrunA17_Chr4g0035191, MtrunA17_Chr4g0035211, MtrunA17_Chr4g0076931
3. a (3R)-3-hydroxyacyl-[acyl-carrier protein] => a trans-2-enoyl-[acyl-carrier protein] + H2O (EC 4.2.1.59)
   enzyme: 3-hydroxyacyl-[acp] dehydratase, encoded by MtrunA17_Chr2g0279011, MtrunA17_Chr4g0050541
4. a trans-2-enoyl-[acyl-carrier protein] + NADH + H+ => a 2,3,4-saturated fatty acyl-[acp] + NAD+ (EC 1.3.1.9)
   enzyme: 2,3,4-saturated fatty acyl-[acp]:NAD+ oxidoreductase, encoded by MtrunA17_Chr3g0112501, MtrunA17_Chr4g0038121, MtrunA17_Chr7g0234681
5. NADPH + a trans-2-enoyl-[acyl-carrier protein] + H+ => a 2,3,4-saturated fatty acyl-[acp] + NADP+ (EC 1.3.1.10, 1.3.1.104, 1.3.1.39)
   enzyme: 2,3,4-saturated fatty acyl-[acp] dehydrogenase, encoded by MtrunA17_Chr2g0327431, MtrunA17_Chr8g0387031, MtrunA17_Chr8g0388221
   follows step 3

Genes (16): MtrunA17_Chr1g0146811, MtrunA17_Chr3g0122901, MtrunA17_Chr4g0028911, MtrunA17_Chr4g0028921, MtrunA17_Chr4g0033091, MtrunA17_Chr4g0035191, MtrunA17_Chr4g0035211, MtrunA17_Chr4g0076931, MtrunA17_Chr2g0279011, MtrunA17_Chr4g0050541, MtrunA17_Chr3g0112501, MtrunA17_Chr4g0038121, MtrunA17_Chr7g0234681, MtrunA17_Chr2g0327431, MtrunA17_Chr8g0387031, MtrunA17_Chr8g0388221

This is the pathway fatty acid elongation -- saturated

Identifier: FASYN-ELONG-PWY
Pathway class: Fatty Acid Biosynthesis
Linked pathways: an acetoacetyl-[acp] -> fatty acid biosynthesis initiation (type II)
Evidence in the reference record: experimental

Summary (from the reference record of this pathway):
The existence of this pathway in Arabidopsis is supported by literature evidence. The computational assignments of enzymes and genes to the pathway remain to be validated. Condensing enzymes, KAS I and KAS II are responsible for the elongation steps from C4 to C16, and from C16 to C18, respectively.
